Pathway: Phosphotransferase system (PTS) - Tateyamaria sp. SN3-11
KEGG pathway tate02060
Organism: Tateyamaria sp. SN3-11 (Prokaryotes > Bacteria > Alphaproteobacteria > Tateyamaria)
Derived from the reference map by orthology, which does not show that the pathway is active here.
Only part of this genome's gene assignments is listed here.
Class: Environmental Information Processing > Membrane transport

[Interactions and regulation (reference wiring, genes placed by orthology)]
- Nitrogen is linked to ACMHLQ_12815 [ptsN] (relation type not given).

[Genes]
- ACMHLQ_12815: PTS sugar transporter subunit IIA [K02806; EC 2.7.1.-]
